# Atrazine degradation - Thioclava litoralis
KEGG pathway tlb00791
Organism: Thioclava litoralis (Prokaryotes > Bacteria > Alphaproteobacteria > Thioclava)
Derived from the reference map by orthology, which does not show that the pathway is active here.
Only part of this genome's gene assignments is listed here.
Class: Metabolism > Xenobiotics biodegradation and metabolism

Reactions:
- Urea => CO2. Urea + H2O <=> CO2 + 2 Ammonia (R00131, EC 3.5.1.5). Catalysed by urease subunit alpha: ureC (RPE78_10335).
- Urea => HCO3-. Urea + 2 H2O <=> HCO3- + 2 Ammonia (R13420, EC 3.5.1.5). Catalysed by urease subunit alpha: ureC.
